COPS8: predicted functional interactions
Reactome functional interaction network. Organism: Homo sapiens.

- COPS8 has a predicted functional interaction (classifier score) with WDR77 (0.91).